Gut microbiome atlas model msp_0949: Pantothenate and CoA biosynthesis
Organism: unclassified Erysipelotrichaceae (metagenomic species pangenome msp_0949)
12 reactions.
The model file names no subsystems; reactions are grouped by the subsystem or pathway that their identifiers have in BiGG, VMH, KEGG or MetaCyc, so a group may be only a fragment of its pathway.

- 2 Pyruvate + H+ => CO2 + ALCTT in the cytosol. 2-Acetolactate pyruvate-lyase (carboxylating) (EC 2.2.1.6, 4.1.3.18), no gene assigned.
- NADPH + H+ + ALCTT => NADP + 2,3-Dihydroxy-isovalerate in the cytosol. 2,3-Dihydroxy-3-methylbutanoate:NADP+ oxidoreductase (isomerizing) (EC 1.1.1.86), no gene assigned.
- 2,3-Dihydroxy-isovalerate => H2O + 3-Methyl-2-oxobutanoate in the cytosol. 2,3-Dihydroxy-3-methylbutanoate hydro-lyase (EC 4.2.1.9), no gene assigned.
- NADPH + H+ + 2-Dehydropantoate => NADP + Pantoate in the cytosol. (R)-Pantoate:NADP+ 2-oxidoreductase (EC 1.1.1.169), no gene assigned.
- ATP + Pantetheine => ADP + Phosphopantetheine in the cytosol. ATP:pantothenate 4'-phosphotransferase (EC 2.7.1.33, 2.7.1.34), no gene assigned.
- ATP + Phosphopantetheine <=> PPi + Dephospho-CoA in the cytosol. ATP:pantetheine-4'-phosphate adenylyltransferase (EC 2.7.7.3), no gene assigned.
- ATP + Dephospho-CoA => ADP + CoA in the cytosol. ATP:dephospho-CoA 3'-phosphotransferase (EC 2.7.1.24), no gene assigned.
- ATP + N-Pantothenoylcysteine <=> ADP + (R)-4'-Phosphopantothenoyl-L-cysteine in the cytosol. ATP:pantothenate 4'-phosphotransferase (EC 2.7.1.33), no gene assigned.
- H+ + (R)-4'-Phosphopantothenoyl-L-cysteine => CO2 + Phosphopantetheine in the cytosol. N-[(R)-4'-Phosphopantothenoyl]-L-cysteine carboxy-lyase (EC 4.1.1.36), no gene assigned.
- CoA + apo-ACP => Adenosine 3-5-bisphosphate + ACP in the cytosol. CoA:apo-[acyl-carrier-protein] pantetheinephosphotransferase (EC 2.7.8.7), no gene assigned.
- ATP + PAN => ADP + 4-phosphopantothenate in the cytosol. ATP:pantothenate 4'-phosphotransferase (EC 2.7.1.33), no gene assigned.
- CTP + L-Cysteine + 4-phosphopantothenate => PPi + CMP + (R)-4'-Phosphopantothenoyl-L-cysteine in the cytosol. phosphopantothenate-cysteine ligase (EC 6.3.2.5), no gene assigned.